EMBL GEMs Rhodococcus triatomae BKS 15 14: Phosphate and sulfur
Organism: Rhodococcus triatomae BKS 15 14
8 reactions and 2 genes.
The model file names no subsystems; reactions are grouped by the subsystem or pathway that their identifiers have in BiGG, VMH, KEGG or MetaCyc, so a group may be only a fragment of its pathway.

1. FMN dependent monooxygenase  ethanesulfonate
   O2 + Ethanesulfonate + Flavin mononucleotide reduced => Acetaldehyde + FMN + H+ + H2O + Sulfite  (cytosol)
   Genes: WP_007529212.1

2. Sulfite reductase  NADPH2, EC 1.8.1.2
   4 H+ + 3 NADPH + Sulfite => 3 H2O + Hydrogen sulfide + 3 NADP+  (cytosol)
   Genes: WP_007530194.1

3. FmnRD dependent monooxygenase  methanesulfonate
   Methanesulfonate + O2 + Flavin mononucleotide reduced => Formaldehyde + FMN + H+ + H2O + Sulfite  (cytosol)
   Genes: WP_007529212.1

4. FMN dependent monooxygenase  butanesulfonate
   O2 + Butanesulfonate + Flavin mononucleotide reduced => Butanal + FMN + H+ + H2O + Sulfite  (cytosol)
   Genes: WP_007529212.1

5. FMN dependent monooxygenase  hexanesulfonate
   O2 + Flavin mononucleotide reduced + Hexanesulfonate => FMN + H+ + H2O + Sulfite + Hexanal  (cytosol)
   Genes: WP_007529212.1

6. FMN dependent monooxygenase  taurine
   O2 + Taurine + Flavin mononucleotide reduced => FMN + H+ + H2O + Sulfite + Aminoacetaldehyde  (cytosol)
   Genes: WP_007529212.1

7. FMN dependent monooxygenase  sulfoacetate
   O2 + Flavin mononucleotide reduced + Sulfoacetate => FMN + Glyoxylate + H+ + H2O + Sulfite  (cytosol)
   Genes: WP_007529212.1

8. FMN dependent monooxygenase  isethionate
   O2 + Flavin mononucleotide reduced + Isethionate => FMN + Glycolaldehyde + H+ + H2O + Sulfite  (cytosol)
   Genes: WP_007529212.1